Photosynthesis > photophosphorylation > chlororespiration > NADH dehydrogenase-like (NDH) complex > assembly and maintenance > assembly factor (CRR42)
Saccharum spontaneum, MapMan bin assignment (PLAZA 5.0)

Identifier: 1.1.8.1.6.9
Parent bin: Photosynthesis > photophosphorylation > chlororespiration > NADH dehydrogenase-like (NDH) complex > assembly and maintenance

Genes assigned to this bin (3):
- Sspon.01G0038250-2D
- Sspon.01G0038250-1P
- Sspon.01G0008510-1P
